A KEGG organism pathway
Organism: Anas acuta (northern pintail) (Eukaryotes > Animals > Birds > Anseriformes)
Genes are placed on KEGG's reference pathway by orthology. The organism may not use every step.
Only part of this genome's gene assignments is listed here.

Genes:
IDE (137859241): insulysin [K01408; EC 3.4.24.56]
NECTIN1 (137843812): poliovirus receptor-related protein 1 [K06081]
ITGB3 (137844521): integrin beta 3 [K06493]
IGF2R (137854036): insulin-like growth factor 2 receptor [K06564]

This pathway is Virion - Herpesvirus - Anas acuta (northern pintail).
KEGG pathway aacu03266
Class: Genetic Information Processing > Information processing in viruses
